One subsystem of Chlorella Ohadii GEM (fayazsoleymani/c_ohadii_GEM), a genome-scale metabolic model of Chlorella ohadii: 5 reactions and 12 genes.
The model file names no subsystems; reactions are grouped by the subsystem or pathway that their identifiers have in BiGG, VMH, KEGG or MetaCyc, so a group may be only a fragment of its pathway.

1. dTDP kinase, EC 2.7.4.6
   dTDP + ATP → dTTP + ADP  (cytoplasm)
   Genes: (KAI7844367.1 and KAI7845218.1 and KAI7845554.1) or KAI7839914.1 or KAI7840054.1

2. CDP reductase, EC 1.17.4.1
   CDP + Red-Thioredoxin → dCDP + Ox-Thioredoxin + H2O  (cytoplasm)
   Genes: KAI7841796.1 or KAI7836306.1 or KAI7846232.1 or KAI7846233.1

3. dCDP kinase, EC 2.7.4.6
   dCDP [cytoplasm] + ATP [cytoplasm] → pmet_DCDPKIN-RXN [0]
   Genes: (KAI7844367.1 and KAI7845218.1 and KAI7845554.1) or KAI7839914.1 or KAI7840054.1

4. dCMP deaminase;deoxycytidylate deaminase, EC 3.5.4.12
   H2O [cytoplasm] + H+ [cytoplasm] + dCMP [cytoplasm] + 5.53952e-06 prot_KAI7845370.1 [0] → ammonium [cytoplasm] + dUMP [cytoplasm]
   Genes: KAI7837932.1

5. thymidylate synthase;5,10-methylenetetrahydrofolate:dUMP C-methyltransferase;dTMP synthase, EC 2.1.1.45
   dUMP + METHYLENE-THF-GLU-N → DIHYDROFOLATE-GLU-N + dTMP  (cytoplasm)
   Genes: KAI7835631.1 or KAI7835628.1

Genes: KAI7844367.1, KAI7845218.1, KAI7845554.1, KAI7839914.1, KAI7840054.1, KAI7835631.1, KAI7835628.1, KAI7841796.1, KAI7836306.1, KAI7846232.1, KAI7846233.1, KAI7837932.1

Subsystem: pyrimidine deoxyribonucleotides biosynthesis from CTP